Organism: Trifolium pratense
Source: MapMan bin assignment (PLAZA 5.0)

Component CAP-D2A (1):
TPR.G19659

Component CAP-G (3):
TPR.G24911, TPR.G674, TPR.G7041

Component CAP-H (4):
TPR.G2961, TPR.G35222, TPR.G4243, TPR.G4630

MapMan bin: Cell cycle organisation > mitosis and meiosis > chromatin condensation > condensin I complex
Identifier: 13.3.1.2
Parent bin: Cell cycle organisation > mitosis and meiosis > chromatin condensation
Child terms with annotated genes: Cell cycle organisation > mitosis and meiosis > chromatin condensation > condensin I complex > component CAP-D2A (1); Cell cycle organisation > mitosis and meiosis > chromatin condensation > condensin I complex > component CAP-G (3); Cell cycle organisation > mitosis and meiosis > chromatin condensation > condensin I complex > component CAP-H (4)
